Organism: Blastomyces percursus. Proteins placed by automatic annotation (unreviewed entries).

Sub-pathway: alpha-D-mannose 1-phosphate from D-fructose 6-phosphate
Step 1 of 2: mannose-6-phosphate isomerase (EC 5.3.1.8). Genes: ACJ73_09170 (A0A1J9QC56)
  D-mannose 6-phosphate = D-fructose 6-phosphate [RHEA:12356]
Step 2 of 2: phosphomannomutase (EC 5.4.2.8). Genes: ACJ73_01284 (A0A1J9RH66)
  alpha-D-mannose 1-phosphate = D-mannose 6-phosphate [RHEA:11140]

Sub-pathway: GDP-alpha-D-mannose from alpha-D-mannose 1-phosphate (GTP route)
Step 1 of 1: mannose-1-phosphate guanylyltransferase (EC 2.7.7.13). Genes: ACJ73_07313 (A0A1J9QMD7)
  alpha-D-mannose 1-phosphate + GTP + H(+) = GDP-alpha-D-mannose + diphosphate [RHEA:15229]

Pathway: GDP-alpha-D-mannose biosynthesis (nucleotide-sugar biosynthesis) in Blastomyces percursus.
